MapMan bin: Cell cycle organisation > cytokinesis > preprophase microtubule organization > TON1-TRM-PP2A (TTP) preprophase band formation complex > PP2A-phosphatase regulatory component TON2/FASS
Species: Daucus carota
Database: MapMan bin assignment (PLAZA 5.0)
Identifier: 13.4.1.2.5
Parent bin: Cell cycle organisation > cytokinesis > preprophase microtubule organization > TON1-TRM-PP2A (TTP) preprophase band formation complex

Genes assigned to this bin (3):
- DCAR_002452
- DCAR_002455
- DCAR_002457
